Na+-translocating NADH dehydrogenase in Algoriphagus sanaruensis M8-2

Genome GCF_001593605.1 (Bacteroidota); 6 of 7 orthologous groups present.

- NqrA, Na+-transporting NADH:ubiquinone oxidoreductase, subunit NqrA (COG1726; EC 7.2.1.1): AO498_RS00715 (WP_067542327.1, 449 aa)
- NqrB, Na+-transporting NADH:ubiquinone oxidoreductase, subunit NqrB (COG1805; EC 7.2.1.1): AO498_RS00710 (WP_067542324.1, 399 aa)
- NqrC, Na+-transporting NADH:ubiquinone oxidoreductase, subunit NqrC (COG2869; EC 7.2.1.1): AO498_RS00705 (WP_067542321.1, 250 aa)
- NqrD, Na+-transporting NADH:ubiquinone oxidoreductase, subunit NqrD (COG1347; EC 7.2.1.1): AO498_RS00700 (WP_067542318.1, 227 aa)
- NqrE, Na+-transporting NADH:ubiquinone oxidoreductase, subunit NqrE (COG2209; EC 7.2.1.1): AO498_RS00695 (WP_067542315.1, 203 aa)
- NqrF, Na+-transporting NADH:ubiquinone oxidoreductase, subunit NqrF (COG2871; EC 7.2.1.1): AO498_RS01620 (WP_067542821.1, 434 aa)
Not found in this genome: NqrM (COG2991)
